Subunit: CIRBP
Organism: Homo sapiens

Predicted complexes listed under this subunit:
1. CIRBP, CACYBP [hu.MAP2]